Pathway: Lysine biosynthesis - Paraburkholderia caledonica
KEGG pathway pcj00300
Organism: Paraburkholderia caledonica (Prokaryotes > Bacteria > Betaproteobacteria > Paraburkholderia)
The steps and any description are KEGG's general ones. This genome's genes are matched to them by orthology.
Only part of this genome's gene assignments is listed here.
Class: Metabolism > Amino acid metabolism

Lysine biosynthesis, succinyl-DAP pathway, aspartate => lysine (module M00016, complete in this genome):
1. L-Aspartate => 4-Phospho-L-aspartate. ATP + L-Aspartate <=> ADP + 4-Phospho-L-aspartate (R00480, EC 2.7.2.4). Catalysed by aspartate kinase: CUJ87_06005.
2. 4-Phospho-L-aspartate => L-Aspartate 4-semialdehyde. L-Aspartate 4-semialdehyde + Orthophosphate + NADP+ <=> 4-Phospho-L-aspartate + NADPH + H+ (R02291, EC 1.2.1.11). Catalysed by aspartate-semialdehyde dehydrogenase: asd (CUJ87_27145).
3. L-Aspartate 4-semialdehyde => (2S,4S)-4-Hydroxy-2,3,4,5-tetrahydrodipicolinate. Reaction R10147.
4. (2S,4S)-4-Hydroxy-2,3,4,5-tetrahydrodipicolinate => 2,3,4,5-Tetrahydrodipicolinate. 2,3,4,5-Tetrahydrodipicolinate + NAD+ + H2O <=> (2S,4S)-4-Hydroxy-2,3,4,5-tetrahydrodipicolinate + NADH + H+ (R04198, EC 1.17.1.8). Catalysed by 4-hydroxy-tetrahydrodipicolinate reductase: CUJ87_14665. Alternatively: 2,3,4,5-Tetrahydrodipicolinate + NADP+ + H2O <=> (2S,4S)-4-Hydroxy-2,3,4,5-tetrahydrodipicolinate + NADPH + H+ (R04199, EC 1.17.1.8). Catalysed by 4-hydroxy-tetrahydrodipicolinate reductase: CUJ87_14665.
5. 2,3,4,5-Tetrahydrodipicolinate => N-Succinyl-2-L-amino-6-oxoheptanedioate. Succinyl-CoA + 2,3,4,5-Tetrahydrodipicolinate + H2O <=> CoA + N-Succinyl-2-L-amino-6-oxoheptanedioate (R04365, EC 2.3.1.117). Catalysed by 2,3,4,5-tetrahydropyridine-2,6-dicarboxylate N-succinyltransferase: dapD (CUJ87_06245).
6. N-Succinyl-2-L-amino-6-oxoheptanedioate <=> N-Succinyl-LL-2,6-diaminoheptanedioate. N-Succinyl-LL-2,6-diaminoheptanedioate + 2-Oxoglutarate <=> N-Succinyl-2-L-amino-6-oxoheptanedioate + L-Glutamate (R04475, EC 2.6.1.17). Catalysed by acetylornithine/N-succinyldiaminopimelate aminotransferase: CUJ87_13505.
7. N-Succinyl-LL-2,6-diaminoheptanedioate => LL-2,6-Diaminoheptanedioate. Reaction R02734.
8. LL-2,6-Diaminoheptanedioate <=> meso-2,6-Diaminoheptanedioate. Reaction R02735.
9. meso-2,6-Diaminoheptanedioate => L-Lysine. meso-2,6-Diaminoheptanedioate <=> L-Lysine + CO2 (R00451, EC 4.1.1.20). Catalysed by diaminopimelate decarboxylase: lysA (CUJ87_15785).

Further reactions:
- L-Homoserine <=> L-Aspartate 4-semialdehyde. L-Homoserine + NAD+ <=> L-Aspartate 4-semialdehyde + NADH + H+ (R01773, EC 1.1.1.3). Catalysed by homoserine dehydrogenase: CUJ87_07305.
- L-Homoserine <=> L-Aspartate 4-semialdehyde. L-Homoserine + NADP+ <=> L-Aspartate 4-semialdehyde + NADPH + H+ (R01775, EC 1.1.1.3). Catalysed by homoserine dehydrogenase: CUJ87_07305.

Modules complete in this genome:
- Lysine biosynthesis, succinyl-DAP pathway, aspartate => lysine (M00016)
